A KEGG organism pathway
Organism: Hydrogenophilus thermoluteolus (Prokaryotes > Bacteria > other Pseudomonadota > Hydrogenophilus)
The steps and any description are KEGG's general ones. This genome's genes are matched to them by orthology.

[Reactions]
* Toluene => o-Cresol. Toluene + Oxygen + NADH + H+ <=> o-Cresol + NAD+ + H2O (R03560, EC 1.14.13.243). Catalysed by phenol/toluene 2-monooxygenase (NADH) P0/A0: HPTL_0057.
* o-Cresol => 2,3-Dihydroxytoluene. o-Cresol + Oxygen + NADH + H+ <=> 2,3-Dihydroxytoluene + NAD+ + H2O (R03608, EC 1.14.13.243). Catalysed by phenol/toluene 2-monooxygenase (NADH) P0/A0: HPTL_0057.

The pathway described above: Toluene degradation - Hydrogenophilus thermoluteolus
KEGG pathway htl00623
Class: Metabolism > Xenobiotics biodegradation and metabolism
